Organism: Halorhabdus tiamatea SARL4B. Proteins placed by automatic annotation (unreviewed entries).

Sub-pathway: FMN from riboflavin (CTP route)
Step 1 of 1: CTP-dependent riboflavin kinase (EC 2.7.1.161). Genes: HTIA_1657 (S6CTN5)
  riboflavin + CTP = CDP + FMN + H(+) [RHEA:25021]

Pathway: FMN biosynthesis (cofactor biosynthesis) in Halorhabdus tiamatea SARL4B.
